A KEGG organism pathway
Organism: Comamonas aquatica (Prokaryotes > Bacteria > Betaproteobacteria > Comamonas)
Derived from the reference map by orthology, which does not show that the pathway is active here.

## Interactions and regulation (reference wiring, genes placed by orthology)
- Key: -> activation, -| inhibition, => induced expression, =| repressed expression, --- binding, -+- dissociation, ..> indirect effect, -/- lost interaction, ... state change.
- KAQ61_06220 [qseC] -> KAQ61_06225 [qseB] (phosphorylation)
- KAQ61_06225 [qseB] => flhD; flhC

## Genes
- hfq (KAQ61_10630): RNA chaperone Hfq [K03666]
- KAQ61_15255: anthranilate synthase component I [K01657; EC 4.1.3.27]
- KAQ61_15245: aminodeoxychorismate/anthranilate synthase component II [K01658; EC 4.1.3.27]
- KAQ61_15605: 3-deoxy-7-phosphoheptulonate synthase [K01626; EC 2.5.1.54]
- KAQ61_01810: 3-deoxy-7-phosphoheptulonate synthase [K01626; EC 2.5.1.54]
- KAQ61_06220: two-component sensor histidine kinase [K07645; EC 2.7.13.3]
- KAQ61_06225: response regulator transcription factor [K07666]
- flhD (KAQ61_03090): flagellar transcriptional regulator FlhD [K02403]
- flhC (KAQ61_03085): flagellar transcriptional regulator FlhC [K02402]
- KAQ61_10945: ABC transporter substrate-binding protein [K01999]
- KAQ61_14775: ABC transporter substrate-binding protein [K01999]
- KAQ61_17210: ABC transporter substrate-binding protein [K01999]
- KAQ61_17230: ABC transporter substrate-binding protein [K01999]
- KAQ61_02495: ABC transporter substrate-binding protein [K01999]
- KAQ61_02500: ABC transporter substrate-binding protein [K01999]
- KAQ61_05635: branched-chain amino acid ABC transporter substrate-binding protein [K01999]
- KAQ61_07385: ABC transporter substrate-binding protein [K01999]
- KAQ61_09605: high-affinity branched-chain amino acid ABC transporter substrate-binding protein [K01999]
- KAQ61_09630: branched-chain amino acid ABC transporter substrate-binding protein [K01999]
- KAQ61_09850: branched-chain amino acid ABC transporter substrate-binding protein [K01999]
- KAQ61_14765: branched-chain amino acid ABC transporter permease [K01997]
- KAQ61_17190: branched-chain amino acid ABC transporter permease [K01997]
- KAQ61_02505: branched-chain amino acid ABC transporter permease [K01997]
- livH (KAQ61_05630): high-affinity branched-chain amino acid ABC transporter permease LivH [K01997]
- KAQ61_07370: branched-chain amino acid ABC transporter permease [K01997]
- KAQ61_09625: branched-chain amino acid ABC transporter permease [K01997]
- KAQ61_09855: branched-chain amino acid ABC transporter permease [K01997]
- KAQ61_14770: branched-chain amino acid ABC transporter permease [K01998]
- KAQ61_17195: branched-chain amino acid ABC transporter permease [K01998]
- KAQ61_05625: high-affinity branched-chain amino acid ABC transporter permease LivM [K01998]
- KAQ61_07365: branched-chain amino acid ABC transporter permease [K01998]
- KAQ61_09620: branched-chain amino acid ABC transporter permease [K01998]
- KAQ61_09860: ABC transporter ATP-binding protein [K01998]
- KAQ61_14760: ABC transporter ATP-binding protein [K01995]
- KAQ61_17200: ABC transporter ATP-binding protein [K01995]
- KAQ61_17240: ABC transporter ATP-binding protein [K01995]
- KAQ61_02485: ABC transporter ATP-binding protein [K01995]
- livG (KAQ61_05620): high-affinity branched-chain amino acid ABC transporter ATP-binding protein LivG [K01995]
- KAQ61_07360: ABC transporter ATP-binding protein [K01995]
- KAQ61_09615: ABC transporter ATP-binding protein [K01995]
- KAQ61_09865: ABC transporter ATP-binding protein [K01995]
- KAQ61_14780: ABC transporter ATP-binding protein [K01996]
- KAQ61_17205: ABC transporter ATP-binding protein [K01996]
- KAQ61_17245: ABC transporter ATP-binding protein [K01996]
- KAQ61_02490: ABC transporter ATP-binding protein [K01996]
- KAQ61_05615: ABC transporter ATP-binding protein [K01996]
- KAQ61_07355: ABC transporter ATP-binding protein [K01996]
- KAQ61_09610: ABC transporter ATP-binding protein [K01996]
- KAQ61_09870: ABC transporter ATP-binding protein [K01996]
- KAQ61_13785: AMP-binding protein [K01897; EC 6.2.1.3]
- KAQ61_14755: AMP-binding protein [K01897; EC 6.2.1.3]
- KAQ61_16265: long-chain-fatty-acid--CoA ligase [K01897; EC 6.2.1.3]
- KAQ61_14750: Crp/Fnr family transcriptional regulator [K10914]
- KAQ61_09675: Crp/Fnr family transcriptional regulator [K10914]
- ribD (KAQ61_02345): bifunctional diaminohydroxyphosphoribosylaminopyrimidine deaminase/5-amino-6-(5-phosphoribosylamino)uracil reductase RibD [K11752; EC 3.5.4.26, 1.1.1.193]
- KAQ61_17815: efflux transporter outer membrane subunit [K18139]
- KAQ61_11905: ABC transporter substrate-binding protein [K02035]
- KAQ61_13965: ABC transporter substrate-binding protein [K02035]
- KAQ61_18100: ABC transporter substrate-binding protein [K02035]
- KAQ61_00945: ABC transporter substrate-binding protein [K02035]
- KAQ61_11910: ABC transporter permease [K02033]
- KAQ61_13960: ABC transporter permease [K02033]
- KAQ61_00965: ABC transporter permease [K02033]
- KAQ61_11915: ABC transporter permease [K02034]
- KAQ61_13955: ABC transporter permease [K02034]
- KAQ61_00960: ABC transporter permease [K02034]
- KAQ61_11925: ABC transporter ATP-binding protein [K02031]
- KAQ61_13950: ABC transporter ATP-binding protein [K02031]
- KAQ61_00955: ABC transporter ATP-binding protein [K02031]
- KAQ61_11920: ABC transporter ATP-binding protein [K02032]
- KAQ61_00950: ABC transporter ATP-binding protein [K02032]
- yidC (KAQ61_16595): membrane protein insertase YidC [K03217]
- secE (KAQ61_17865): preprotein translocase subunit SecE [K03073]
- secG (KAQ61_02395): preprotein translocase subunit SecG [K03075]
- secY (KAQ61_15065): preprotein translocase subunit SecY [K03076]
- yajC (KAQ61_16175): preprotein translocase subunit YajC [K03210]
- secA (KAQ61_00695): preprotein translocase subunit SecA [K03070; EC 7.4.2.8]
- ftsY (KAQ61_12455): signal recognition particle-docking protein FtsY [K03110]
- secB (KAQ61_12360): protein-export chaperone SecB [K03071]
- ffh (KAQ61_13190): signal recognition particle protein [K03106; EC 3.6.5.4]

The pathway described above: Quorum sensing - Comamonas aquatica
KEGG pathway caqt02024
Class: Cellular Processes > Cellular community - prokaryotes
